Pathway: Phenylalanine, tyrosine and tryptophan biosynthesis - Pseudomonas tussilaginis
KEGG pathway ptus00400
Organism: Pseudomonas tussilaginis (Prokaryotes > Bacteria > other Gammaproteobacteria > Pseudomonas)
Derived from the reference map by orthology, which does not show that the pathway is active here.
Only part of this genome's gene assignments is listed here.
Class: Metabolism > Amino acid metabolism

## Reactions
* 2-Dehydro-3-deoxy-D-arabino-heptonate 7-phosphate => 3-Dehydroquinate. 2-Dehydro-3-deoxy-D-arabino-heptonate 7-phosphate <=> 3-Dehydroquinate + Orthophosphate (R03083, EC 4.2.3.4). Catalysed by 3-dehydroquinate synthase: aroB (QC631_024065).
* 3-Dehydroquinate <=> 3-Dehydroshikimate. 3-Dehydroquinate <=> 3-Dehydroshikimate + H2O (R03084, EC 4.2.1.10). Catalysed by 3-dehydroquinate dehydratase II: aroQ (QC631_022685).
* Shikimate => Shikimate 3-phosphate. ATP + Shikimate <=> ADP + Shikimate 3-phosphate (R02412, EC 2.7.1.71). Catalysed by shikimate kinase: aroK (QC631_024070).
* Chorismate => Anthranilate. Chorismate + Ammonia <=> Anthranilate + Pyruvate + H2O (R00985, EC 4.1.3.27). Catalysed by anthranilate synthase component I: trpE (QC631_001665).
* Chorismate => Anthranilate. Chorismate + L-Glutamine <=> Anthranilate + Pyruvate + L-Glutamate (R00986, EC 4.1.3.27). Catalysed by anthranilate synthase component I: trpE.
* Indoleglycerol phosphate <=> L-Tryptophan. L-Serine + Indoleglycerol phosphate <=> L-Tryptophan + D-Glyceraldehyde 3-phosphate + H2O (R02722, EC 4.2.1.20). Catalysed by tryptophan synthase alpha chain: trpA (QC631_025785).
* Chorismate <=> Prephenate (R01715, EC 5.4.99.5). Catalysed by chorismate mutase / prephenate dehydratase: pheA (QC631_006145).
* Prephenate => Phenylpyruvate. Prephenate <=> Phenylpyruvate + H2O + CO2 (R01373, EC 4.2.1.51). Catalysed by chorismate mutase / prephenate dehydratase: pheA.
* Phenylpyruvate <=> L-Phenylalanine. L-Phenylalanine + 2-Oxoglutarate <=> Phenylpyruvate + L-Glutamate (R00694, EC 2.6.1.9). Catalysed by histidinol-phosphate aminotransferase: hisC (QC631_020310).
* 3-(4-Hydroxyphenyl)pyruvate <=> L-Tyrosine. L-Tyrosine + 2-Oxoglutarate <=> 3-(4-Hydroxyphenyl)pyruvate + L-Glutamate (R00734, EC 2.6.1.9). Catalysed by histidinol-phosphate aminotransferase: hisC.
* L-Arogenate => L-Phenylalanine. L-Arogenate <=> L-Phenylalanine + H2O + CO2 (R00691, EC 4.2.1.51). Catalysed by chorismate mutase / prephenate dehydratase: pheA.
* 3-Dehydroshikimate => 3,4-Dihydroxybenzoate. 3-Dehydroshikimate <=> 3,4-Dihydroxybenzoate + H2O (R01627, EC 4.2.1.118). Catalysed by 3-dehydroshikimate dehydratase: quiC (QC631_022210).
* Indoleglycerol phosphate <=> Indole. Indoleglycerol phosphate <=> Indole + D-Glyceraldehyde 3-phosphate (R02340, EC 4.2.1.20). Catalysed by tryptophan synthase alpha chain: trpA.
* Indole => L-Tryptophan. L-Serine + Indole <=> L-Tryptophan + H2O (R00674, EC 4.2.1.20). Catalysed by tryptophan synthase alpha chain: trpA.
